Starch and sucrose metabolism in Pediococcus damnosus TMW 2 1535
Subsystem of EMBL GEMs Pediococcus damnosus TMW 2 1535, a genome-scale metabolic model of Pediococcus damnosus TMW 2 1535. It holds 3 reactions and 3 genes.
The model file names no subsystems; reactions are grouped by the subsystem or pathway that their identifiers have in BiGG, VMH, KEGG or MetaCyc, so a group may be only a fragment of its pathway.

- ATP + H2O + Cellobiose -> ADP + D-Glucose 6-phosphate + D-Glucose + H+ in the cytosol. Beta-glucoside kinase, encoded by ADU73_RS04335.
- H2O + Maltose -> 2 D-Glucose in the cytosol. Alpha glucosidase (EC 3.2.1.20), encoded by ADU73_RS06430.
- Maltose + Phosphate -> D-Glucose + Beta D Glucose 1 phosphate in the cytosol. Maltose phosphorylase (EC 2.4.1.8), encoded by WP_035145306.1.

Genes: ADU73_RS04335, ADU73_RS06430, WP_035145306.1